# Glycerophospholipid metabolism - Acetobacter oryzoeni
KEGG pathway aoy00564
Organism: Acetobacter oryzoeni (Prokaryotes > Bacteria > Alphaproteobacteria > Acetobacter)
Derived from the reference map by orthology, which does not show that the pathway is active here.
Class: Metabolism > Lipid metabolism

## Reactions
  Phosphatidylcholine => Choline phosphate + 1,2-Diacyl-sn-glycerol. Phosphatidylcholine + H2O <=> 1,2-Diacyl-sn-glycerol + Choline phosphate (R01312, EC 3.1.4.3). Catalysed by phospholipase C: EOV40_007045.
  sn-Glycerol 3-phosphate <=> Glycerone phosphate. sn-Glycerol 3-phosphate + NAD+ <=> Glycerone phosphate + NADH + H+ (R00842, EC 1.1.1.94). Catalysed by glycerol-3-phosphate dehydrogenase (NAD(P)+): EOV40_002220.
  1-Acyl-sn-glycerol 3-phosphate => Phosphatidate. Phosphatidate + CoA <=> 1-Acyl-sn-glycerol 3-phosphate + Acyl-CoA (R02241, EC 2.3.1.51). Catalysed by 1-acyl-sn-glycerol-3-phosphate acyltransferase: EOV40_003605.
  sn-Glycerol 3-phosphate <=> Glycerone phosphate. sn-Glycerol 3-phosphate + NADP+ <=> Glycerone phosphate + NADPH + H+ (R00844, EC 1.1.1.94). Catalysed by glycerol-3-phosphate dehydrogenase (NAD(P)+): EOV40_002220.
  sn-Glycerol 3-phosphate <=> Glycerone phosphate. sn-Glycerol 3-phosphate + FAD <=> Glycerone phosphate + FADH2 (R00848, EC 1.1.5.3). Catalysed by glycerol-3-phosphate dehydrogenase: EOV40_005830.
  sn-Glycerol 3-phosphate => 1-Acyl-sn-glycerol 3-phosphate. Acyl phosphate + sn-Glycerol 3-phosphate <=> 1-Acyl-sn-glycerol 3-phosphate + Orthophosphate (R12241, EC 2.3.1.275). Catalysed by acyl phosphate:glycerol-3-phosphate acyltransferase: plsY (EOV40_003540).
  Phosphatidylethanolamine => Ethanolamine phosphate + 1,2-Diacyl-sn-glycerol. Phosphatidylethanolamine + H2O <=> 1,2-Diacyl-sn-glycerol + Ethanolamine phosphate (R02052, EC 3.1.4.3). Catalysed by phospholipase C: EOV40_007045.
  Phosphatidylglycerol => 1,2-Diacyl-sn-glycerol + 1,2-Diacyl-sn-glycerol. Phosphatidylglycerol + H2O <=> 1,2-Diacyl-sn-glycerol + sn-Glycerol 3-phosphate (R02027, EC 3.1.4.3). Catalysed by phospholipase C: EOV40_007045.

## Modules complete in this genome
  Phosphatidylcholine (PC) biosynthesis, PE => PC (M00091)
  Phosphatidylethanolamine (PE) biosynthesis, PA => PS => PE (M00093)
